Malonyl-CoA biosynthesis in Photobacterium sanctipauli

Class: Lipid metabolism. Proteins placed by automatic annotation (unreviewed entries).

Sub-pathway: malonyl-CoA from acetyl-CoA
Step 1 of 1: biotin carboxylase (EC 6.3.4.14). Genes: accC (C9I98_23485, A0A2T3ND84)
  N(6)-biotinyl-L-lysyl-[protein] + hydrogencarbonate + ATP = N(6)-carboxybiotinyl-L-lysyl-[protein] + ADP + phosphate + H(+) [RHEA:13501]
Step 1 of 1: acetyl-CoA carboxytransferase (EC 2.1.3.15). Genes: accA (C9I98_23135, A0A2T3NDY9), accD (C9I98_11135, A0A2T3NT99)
  N(6)-carboxybiotinyl-L-lysyl-[protein] + acetyl-CoA = N(6)-biotinyl-L-lysyl-[protein] + malonyl-CoA [RHEA:54728]
